Pyridoxal 5'-phosphate salvage in Camelimonas lactis

Class: Cofactor metabolism. Proteins placed by automatic annotation (unreviewed entries).

Sub-pathway: pyridoxal 5'-phosphate from pyridoxine 5'-phosphate
Step 1 of 1: pyridoxal 5'-phosphate synthase (EC 1.4.3.5). Genes: pdxH (EV666_101477, A0A4R2GYP5)
  pyridoxine 5'-phosphate + O2 = pyridoxal 5'-phosphate + H2O2 [RHEA:15149]
  pyridoxamine 5'-phosphate + O2 + H2O = pyridoxal 5'-phosphate + H2O2 + NH4(+) [RHEA:15817]
